# Cationic antimicrobial peptide (CAMP) resistance - Neisseria macacae
KEGG pathway nmb01503
Organism: Neisseria macacae (Prokaryotes > Bacteria > Betaproteobacteria > Neisseria)
The steps and any description are KEGG's general ones. This genome's genes are matched to them by orthology.
Only part of this genome's gene assignments is listed here.
Class: Human Diseases > Drug resistance: antimicrobial

Interactions and regulation (reference wiring, genes placed by orthology):
  Key: -> activation, -| inhibition, => induced expression, =| repressed expression, --- binding, -+- dissociation, ..> indirect effect, -/- lost interaction, ... state change.
  MON40_11180 [acrA] --- MON40_11175 [acrB]
  lpxA -> KDO2-lipid A

Genes:
  lpxA (MON40_00835): acyl-ACP--UDP-N-acetylglucosamine O-acyltransferase [K00677; EC 2.3.1.129]
  MON40_13170: N-acetylmuramoyl-L-alanine amidase [K01448; EC 3.5.1.28]
  MON40_11180: efflux RND transporter periplasmic adaptor subunit [K03585]
  MON40_01385: thiol:disulfide interchange protein DsbA/DsbL [K03673; EC 1.8.4.15]
  MON40_02355: thiol:disulfide interchange protein DsbA/DsbL [K03673; EC 1.8.4.15]
  MON40_08710: peptidylprolyl isomerase [K03767; EC 5.2.1.8]
  MON40_10625: DegQ family serine endoprotease [K04771; EC 3.4.21.107]
  MON40_11175: efflux RND transporter permease subunit [K18138]
